# Nicotinate and nicotinamide metabolism - Shewanella litorisediminis
KEGG pathway slit00760
Organism: Shewanella litorisediminis (Prokaryotes > Bacteria > other Gammaproteobacteria > Shewanella)
Projected from a reference pathway through KEGG orthologs, so not all of it need apply to this organism.
Class: Metabolism > Metabolism of cofactors and vitamins

## NAD biosynthesis, aspartate => quinolinate => NAD (module M00115, complete in this genome)
1) L-Aspartate => Iminoaspartate. L-Aspartate + Oxygen <=> Iminoaspartate + Hydrogen peroxide (R00481, EC 1.4.3.16). Catalysed by L-aspartate oxidase: nadB (JQC75_04135).
2) Iminoaspartate => Quinolinate. Quinolinate + 2 H2O + Orthophosphate <=> Iminoaspartate + Glycerone phosphate (R04292, EC 2.5.1.72). Catalysed by quinolinate synthase: nadA (JQC75_08545).
3) Quinolinate => Nicotinate D-ribonucleotide. Nicotinate D-ribonucleotide + Diphosphate + CO2 <=> Quinolinate + 5-Phospho-alpha-D-ribose 1-diphosphate (R03348, EC 2.4.2.19). Catalysed by nicotinate-nucleotide pyrophosphorylase (carboxylating): nadC (JQC75_01795).
4) Nicotinate D-ribonucleotide <=> Deamino-NAD+. ATP + Nicotinate D-ribonucleotide <=> Diphosphate + Deamino-NAD+ (R03005, EC 2.7.7.18). Catalysed by nicotinate-nucleotide adenylyltransferase: nadD (JQC75_13435).
5) Deamino-NAD+ => NAD+. ATP + Deamino-NAD+ + Ammonia <=> AMP + Diphosphate + NAD+ (R00189, EC 6.3.1.5). Catalysed by NAD+ synthase: nadE (JQC75_07655).

## Further reactions
Succinate semialdehyde => Succinate. Succinate semialdehyde + NAD+ + H2O <=> Succinate + NADH + H+ (R00713, EC 1.2.1.16). Catalysed by succinate-semialdehyde dehydrogenase / glutarate-semialdehyde dehydrogenase: gabD (JQC75_13750).
Succinate semialdehyde => Succinate. Succinate semialdehyde + NADP+ + H2O <=> Succinate + NADPH + H+ (R00714, EC 1.2.1.16, 1.2.1.79). Catalysed by succinate-semialdehyde dehydrogenase / glutarate-semialdehyde dehydrogenase: gabD.
Nicotinate D-ribonucleotide => Nicotinate D-ribonucleoside. Nicotinate D-ribonucleotide + H2O <=> Nicotinate D-ribonucleoside + Orthophosphate (R03346, EC 3.1.3.5). Catalysed by 5'-nucleotidase: JQC75_12225; 5'-nucleotidase: JQC75_10770; 5'/3'-nucleotidase: surE (JQC75_05015); 5'-nucleotidase / UDP-sugar diphosphatase: JQC75_10335.
Nicotinate D-ribonucleoside <=> Nicotinate. Nicotinate D-ribonucleoside + Orthophosphate <=> Nicotinate + alpha-D-Ribose 1-phosphate + H+ (R02295, EC 2.4.2.1). Catalysed by purine-nucleoside phosphorylase: deoD (JQC75_04670).
Deamino-NAD+ => Nicotinate D-ribonucleotide. Deamino-NAD+ + H2O <=> AMP + Nicotinate D-ribonucleotide (R03004, EC 3.6.1.9). Catalysed by nucleoside triphosphate diphosphatase: mazG (JQC75_04980).
NAD+ => Nicotinamide D-ribonucleotide. NAD+ + H2O <=> AMP + Nicotinamide D-ribonucleotide (R00103, EC 3.6.1.9). Catalysed by nucleoside triphosphate diphosphatase: mazG.
Nicotinamide D-ribonucleotide <=> NAD+. ATP + Nicotinamide D-ribonucleotide <=> Diphosphate + NAD+ (R00137, EC 2.7.7.18). Catalysed by nicotinate-nucleotide adenylyltransferase: nadD.
NAD+ => NADP+. ATP + NAD+ <=> ADP + NADP+ (R00104, EC 2.7.1.23). Catalysed by NAD+ kinase: nadK (JQC75_12650).
NAD+ => Nicotinamide. NAD+ + Histone N6-acetyl-L-lysine + H2O <=> Nicotinamide + Histone-L-lysine + O-Acetyl-ADP-ribose + H+ (R10633, EC 2.3.1.286). Catalysed by NAD-dependent protein deacetylase/lipoamidase: cobB (JQC75_07045).
NAD+ => Nicotinamide. NAD+ + Protein N6-acetyl-L-lysine + H2O <=> Nicotinamide + Protein lysine + O-Acetyl-ADP-ribose + H+ (R10634, EC 2.3.1.286). Catalysed by NAD-dependent protein deacetylase/lipoamidase: cobB.
NAD+ <=> NADP+. NADPH + NAD+ + H+ <=> NADP+ + NADH + H+ (R13176, EC 7.1.1.1). Catalysed by proton-translocating NAD(P)+ transhydrogenase subunit alpha: JQC75_14680; proton-translocating NAD(P)+ transhydrogenase subunit beta: pntB (JQC75_14685).
Nicotinamide D-ribonucleotide => Nicotinate D-ribonucleotide. Nicotinamide D-ribonucleotide + H2O <=> Nicotinate D-ribonucleotide + Ammonia (R02322, EC 3.5.1.42). Catalysed by nicotinamide-nucleotide amidase: JQC75_01260.
Nicotinamide D-ribonucleotide => Nicotinamide-beta-riboside. Nicotinamide D-ribonucleotide + H2O <=> Nicotinamide-beta-riboside + Orthophosphate (R02323, EC 3.1.3.5). Catalysed by 5'-nucleotidase: JQC75_12225; 5'-nucleotidase: JQC75_10770; 5'/3'-nucleotidase: surE; 5'-nucleotidase / UDP-sugar diphosphatase: JQC75_10335.
Nicotinamide-beta-riboside <=> Nicotinamide. Nicotinamide-beta-riboside + Orthophosphate <=> Nicotinamide + alpha-D-Ribose 1-phosphate (R02294, EC 2.4.2.1). Catalysed by purine-nucleoside phosphorylase: deoD.

## Modules complete in this genome
NAD biosynthesis, aspartate => quinolinate => NAD (M00115)
